Pathway: Autophagy - other - Malus domestica (apple)
KEGG pathway mdm04136
Organism: Malus domestica (apple) (Eukaryotes > Plants > Eudicots > Rose family)
Projected from a reference pathway through KEGG orthologs, so not all of it need apply to this organism.
Class: Cellular Processes > Transport and catabolism

Autophagy is a degradative pathway for the removal of cytoplasmic materials in eukaryotic cells, and is characterized by the formation of a double-membrane structure called the autophagosome, either in a housekeeping capacity or during stress and senescence. The process of autophagy could be divided into several stages: induction, vesicle nucleation, elongation and closure, and fusion and digestion. Most essential autophagic machineries are conserved throughout eukaryotes (see map04140 for animals and map04138 for fungi). This map is for other eukaryotes including plants and protists, where autophagy related genes (ATGs) play similar roles in the life cycle. However, autophagy has been relatively less studied in lower eukaryotes.

Interactions and regulation (reference wiring, genes placed by orthology):
* 103420071 [MTOR]/114823063 [MTOR]/114827608 [MTOR] binds 103454362 [MLST8].
* The complex of 103420071 [MTOR]/114823063 [MTOR]/114827608 [MTOR] + 103454362 [MLST8] inhibits the complex of 103433464 [ULK2]/103450279 [ULK2] + 103435259 [ATG13]/103439976 [ATG13]/103444528 [ATG13] + 103431037 [ATG11]/103432776 [ATG11] + 103402652 [ATG101] by phosphorylation.
* The complex of 103420071 [MTOR]/114823063 [MTOR]/114827608 [MTOR] + 103454362 [MLST8] activates 103439863 [IGBP1]/103443639 [IGBP1]/114826182 [IGBP1].
* 103439863 [IGBP1]/103443639 [IGBP1]/114826182 [IGBP1] activates 103402956 [PPP2C] group (103402956 [PPP2C], 103415097 [PPP2C], 103415254 [PPP2C], 103434391 [PPP2C], 103437777 [PPP2C], 103443837 [PPP2C], 103447007 [PPP2C], 103449655 [PPP2C], 103451899 [PPP2C], 108173644 [PPP2C]).
* 103402956 [PPP2C] group inhibits the complex of 103433464 [ULK2]/103450279 [ULK2] + 103435259 [ATG13]/103439976 [ATG13]/103444528 [ATG13] + 103431037 [ATG11]/103432776 [ATG11] + 103402652 [ATG101] by dephosphorylation.
* 103433464 [ULK2]/103450279 [ULK2] activates 103435259 [ATG13]/103439976 [ATG13]/103444528 [ATG13].
* 103435259 [ATG13]/103439976 [ATG13]/103444528 [ATG13] binds 103402652 [ATG101] and 103431037 [ATG11]/103432776 [ATG11].
* 103431037 [ATG11]/103432776 [ATG11] binds 103402652 [ATG101].
* 103436053 [ATG10L]/103445516 [ATG10L] activates 103453607 [ATG12]/114822452 [ATG12].
* 103402425 [ATG5]/103421424 [ATG5] binds 103453607 [ATG12]/114822452 [ATG12].
* 103437641 [ATG16L1]/103455055 [ATG16L1] binds the complex of 103453607 [ATG12]/114822452 [ATG12] + 103402425 [ATG5]/103421424 [ATG5].
* The complex of 103437641 [ATG16L1]/103455055 [ATG16L1] + 103453607 [ATG12]/114822452 [ATG12] + 103402425 [ATG5]/103421424 [ATG5] indirectly activates 103408768 [GABARAP] group (103408768 [GABARAP], 103410678 [GABARAP], 103413192 [GABARAP], 103417075 [GABARAP], 103421930 [GABARAP], 103423593 [GABARAP], 103424189 [GABARAP], 103427829 [GABARAP], 103428572 [GABARAP], 103430275 [GABARAP], 103446456 [GABARAP], 103452631 [GABARAP], 103452743 [GABARAP], 103453447 [GABARAP], 108174305 [GABARAP], 114819217 [GABARAP], 114819301 [GABARAP], 114819963 [GABARAP], 114827327 [GABARAP]).
* The complex of 103437641 [ATG16L1]/103455055 [ATG16L1] + 103453607 [ATG12]/114822452 [ATG12] + 103402425 [ATG5]/103421424 [ATG5] activates 103437339 [ATG3]/103438973 [ATG3].
* 103437339 [ATG3]/103438973 [ATG3] activates 103408768 [GABARAP] group.
* 103409907 [ATG4]/103438347 [ATG4] activates 103408768 [GABARAP] group.
* 103409907 [ATG4]/103438347 [ATG4] inhibits the complex of 103408768 [GABARAP] group + Phosphatidylethanolamine.
* 103434872 [ATG7]/103446327 [ATG7] activates 103453607 [ATG12]/114822452 [ATG12] and 103408768 [GABARAP] group.

Genes:
* 103402956: serine/threonine-protein phosphatase PP2A catalytic subunit [K04382; EC 3.1.3.16]
* 103415097: serine/threonine-protein phosphatase PP2A catalytic subunit [K04382; EC 3.1.3.16]
* 103415254: serine/threonine-protein phosphatase PP2A catalytic subunit [K04382; EC 3.1.3.16]
* 103434391: serine/threonine-protein phosphatase PP2A-4 catalytic subunit [K04382; EC 3.1.3.16]
* 103437777: serine/threonine-protein phosphatase PP2A catalytic subunit [K04382; EC 3.1.3.16]
* 103443837: major serine/threonine-protein phosphatase PP2A-2 catalytic subunit-like [K04382; EC 3.1.3.16]
* 103447007: serine/threonine-protein phosphatase PP2A catalytic subunit [K04382; EC 3.1.3.16]
* 103449655: serine/threonine-protein phosphatase PP2A-4 catalytic subunit [K04382; EC 3.1.3.16]
* 103451899: serine/threonine-protein phosphatase PP2A catalytic subunit [K04382; EC 3.1.3.16]
* 108173644: serine/threonine-protein phosphatase 4 catalytic subunit-like [K04382; EC 3.1.3.16]
* 103420071: serine\/threonine-protein kinase TOR isoform X1 [K07203; EC 2.7.11.1]
* 114823063: serine\/threonine-protein kinase TOR-like [K07203; EC 2.7.11.1]
* 114827608: serine/threonine-protein kinase TOR-like isoform X1 [K07203; EC 2.7.11.1]
* 103454362: target of rapamycin complex subunit LST8 isoform X1 [K08266]
* 103433464: serine/threonine-protein kinase ATG1c-like isoform X1 [K08269; EC 2.7.11.1]
* 103450279: serine/threonine-protein kinase ATG1c isoform X1 [K08269; EC 2.7.11.1]
* 103431037: autophagy-related protein 11-like [K08330]
* 103432776: autophagy-related protein 11 [K08330]
* 103435259: autophagy-related protein 13b [K08331]
* 103439976: autophagy-related protein 13a-like [K08331]
* 103444528: autophagy-related protein 13a-like [K08331]
* 103408931: serine\/threonine-protein kinase VPS15 isoform X1 [K08333; EC 2.7.11.1]
* 103426924: serine\/threonine-protein kinase VPS15-like [K08333; EC 2.7.11.1]
* 103417629: beclin-1-like protein [K08334]
* 103439331: beclin-1-like protein [K08334]
* 103453607: ubiquitin-like protein ATG12 [K08336]
* 114822452: ubiquitin-like protein ATG12 [K08336]
* 103434872: ubiquitin-like modifier-activating enzyme atg7 [K08337]
* 103446327: ubiquitin-like modifier-activating enzyme atg7 [K08337]
* 103402425: autophagy protein 5 isoform X1 [K08339]
* 103421424: autophagy protein 5-like isoform X1 [K08339]
* 103408768: autophagy-related protein 8C-like [K08341]
* 103410678: autophagy-related protein 8f isoform X1 [K08341]
* 103413192: autophagy-related protein 8C [K08341]
* 103417075: autophagy-related protein 8f-like [K08341]
* 103421930: autophagy-related protein 8i-like [K08341]
* 103423593: uncharacterized protein LOC103423593 [K08341]
* 103424189: autophagy-related protein 8B-like isoform X1 [K08341]
* 103427829: autophagy-related protein 8f [K08341]
* 103428572: autophagy-related protein 8C [K08341]
* 103430275: autophagy-related protein 8-like [K08341]
* 103446456: uncharacterized protein LOC103446456 [K08341]
* 103452631: autophagy-related protein 8i-like isoform X1 [K08341]
* 103452743: autophagy-related protein 8i [K08341]
* 103453447: autophagy-related protein 8f [K08341]
* 108174305: uncharacterized protein LOC108174305 [K08341]
* 114819217: autophagy-related protein 8B-like isoform X1 [K08341]
* 114819301: autophagy-related protein 8C-like [K08341]
* 114819963: uncharacterized protein LOC114819963 isoform X1 [K08341]
* 114827327: autophagy-related protein 8C-like [K08341]
* 103409907: cysteine protease ATG4-like isoform X1 [K08342; EC 3.4.22.-]
* 103438347: cysteine protease ATG4 isoform X1 [K08342; EC 3.4.22.-]
* 103437339: autophagy-related protein 3-like [K08343]
* 103438973: LOW QUALITY PROTEIN: autophagy-related protein 3-like [K08343]
* 103439863: PP2A regulatory subunit TAP46 [K17606]
* 103443639: PP2A regulatory subunit TAP46-like [K17606]
* 114826182: PP2A regulatory subunit TAP46-like [K17606]
* 103436053: ubiquitin-like-conjugating enzyme ATG10 [K17888]
* 103445516: ubiquitin-like-conjugating enzyme ATG10 [K17888]
* 103437641: autophagy-related protein 16 [K17890]
* 103455055: autophagy-related protein 16-like [K17890]
* 103436505: autophagy-related protein 2 isoform X1 [K17906]
* 114827579: LOW QUALITY PROTEIN: autophagy-related protein 2-like [K17906]
* 103445640: autophagy-related protein 9 [K17907]
* 114819096: autophagy-related protein 9-like [K17907]
* 114822017: autophagy-related protein 18b [K17908]
* 103402652: autophagy-related protein 101 [K19730]
